# Fructose and mannose metabolism - Liquorilactobacillus hordei
KEGG pathway lhw00051
Organism: Liquorilactobacillus hordei (Prokaryotes > Bacteria > Bacilli > Liquorilactobacillus)
Derived from the reference map by orthology, which does not show that the pathway is active here.
Class: Metabolism > Carbohydrate metabolism

Reactions:
- D-Fructose 6-phosphate <=> D-Mannose 6-phosphate. D-Mannose 6-phosphate <=> D-Fructose 6-phosphate (R00772, EC 5.3.1.8). Catalysed by mannose-6-phosphate isomerase: BSQ49_07100.
- D-Fructose => D-Fructose 6-phosphate. ATP + D-Fructose <=> ADP + D-Fructose 6-phosphate (R00760, EC 2.7.1.4). Catalysed by fructokinase: BSQ49_00760, BSQ49_12430.
- D-Fructose 6-phosphate => D-Fructose 1,6-bisphosphate. ATP + D-Fructose 6-phosphate <=> ADP + D-Fructose 1,6-bisphosphate (R00756, EC 2.7.1.11). Catalysed by 6-phosphofructokinase 1: BSQ49_06450.
- D-Fructose 1,6-bisphosphate => D-Fructose 6-phosphate. D-Fructose 1,6-bisphosphate + H2O <=> D-Fructose 6-phosphate + Orthophosphate (R00762, EC 3.1.3.11). Catalysed by fructose-1,6-bisphosphatase III: BSQ49_09960.
- D-Fructose 1,6-bisphosphate <=> D-Glyceraldehyde 3-phosphate. D-Fructose 1,6-bisphosphate <=> Glycerone phosphate + D-Glyceraldehyde 3-phosphate (R01068, EC 4.1.2.13). Catalysed by fructose-bisphosphate aldolase, class II: BSQ49_08535.
- D-Glyceraldehyde 3-phosphate <=> Glycerone phosphate (R01015, EC 5.3.1.1). Catalysed by triosephosphate isomerase (TIM): BSQ49_03170.
- D-Fructose 1-phosphate <=> Glycerone phosphate + D-Glyceraldehyde (R02568, EC 4.1.2.13). Catalysed by fructose-bisphosphate aldolase, class II: BSQ49_08535.
- D-Fructose 1-phosphate => D-Fructose 1,6-bisphosphate. ATP + D-Fructose 1-phosphate <=> ADP + D-Fructose 1,6-bisphosphate (R13203, EC 2.7.1.56). Catalysed by 1-phosphofructokinase: BSQ49_00325.
- D-Fructose => D-Fructose 1-phosphate. Protein N(pi)-phospho-L-histidine + D-Fructose <=> Protein histidine + D-Fructose 1-phosphate (R03232, EC 2.7.1.202). Catalysed by fructose PTS system EIIA component: BSQ49_02110; fructose PTS system EIIB component: BSQ49_02115; fructose PTS system EIIBC or EIIC component: BSQ49_00330, BSQ49_02120, BSQ49_09170.
- D-Mannose => D-Mannose 6-phosphate. Protein N(pi)-phospho-L-histidine + D-Mannose <=> Protein histidine + D-Mannose 6-phosphate (R02630, EC 2.7.1.191). Catalysed by mannose PTS system EIIA component: BSQ49_00120, BSQ49_12395; mannose PTS system EIIAB component: BSQ49_11165, BSQ49_11170; mannose PTS system EIIC component: BSQ49_00110, BSQ49_10170, BSQ49_11160, BSQ49_11570, BSQ49_12465; mannose PTS system EIID component: BSQ49_00115, BSQ49_11155, BSQ49_11575, BSQ49_12460.
- L-Rhamnose <=> L-Rhamnulose (R02437, EC 5.3.1.14). Catalysed by L-rhamnose isomerase: BSQ49_10800.
- L-Rhamnulose => L-Rhamnulose 1-phosphate. ATP + L-Rhamnulose <=> ADP + L-Rhamnulose 1-phosphate (R03014, EC 2.7.1.5). Catalysed by rhamnulokinase: BSQ49_10810.
- L-Rhamnulose 1-phosphate => (S)-Lactaldehyde + Glycerone phosphate. L-Rhamnulose 1-phosphate <=> Glycerone phosphate + (S)-Lactaldehyde (R02263, EC 4.1.2.19). Catalysed by rhamnulose-1-phosphate aldolase: BSQ49_10795.
- D-Sorbitol => Sorbitol 6-phosphate. Protein N(pi)-phospho-L-histidine + D-Sorbitol <=> Protein histidine + Sorbitol 6-phosphate (R05820, EC 2.7.1.198). Catalysed by glucitol/sorbitol PTS system EIIA component: BSQ49_03310.
- D-Allose 6-phosphate <=> D-Allulose 6-phosphate (R09030, EC 5.3.1.6). Catalysed by ribose 5-phosphate isomerase B: BSQ49_05320.
- D-Mannitol 1-phosphate <=> D-Fructose 6-phosphate. D-Mannitol 1-phosphate + NAD+ <=> D-Fructose 6-phosphate + NADH + H+ (R00758, EC 1.1.1.17). Catalysed by mannitol-1-phosphate 5-dehydrogenase: BSQ49_11290.
- Mannitol => D-Mannitol 1-phosphate. Protein N(pi)-phospho-L-histidine + Mannitol <=> Protein histidine + D-Mannitol 1-phosphate (R02704, EC 2.7.1.197). Catalysed by mannitol PTS system EIIA component: BSQ49_11295; mannitol PTS system EIICBA or EIICB component: BSQ49_11305.
